DTDP-L-rhamnose biosynthesis in Avrilella dinanensis

Class: Carbohydrate biosynthesis. Proteins placed by automatic annotation (unreviewed entries).

Member: dTDP-4-dehydrorhamnose 3,5-epimerase (EC 5.1.3.13). Genes: rfbC (CDL10_02250, A0A2M9R3M5)
  dTDP-4-dehydro-6-deoxy-alpha-D-glucose = dTDP-4-dehydro-beta-L-rhamnose [RHEA:16969]
Member: dTDP-4-dehydrorhamnose reductase (EC 1.1.1.133). Genes: rfbD (CDL10_02245, A0A2M9R3M0)
  dTDP-beta-L-rhamnose + NADP(+) = dTDP-4-dehydro-beta-L-rhamnose + NADPH + H(+) [RHEA:21796]
